# Two-component system - Corynebacterium halotolerans
KEGG pathway chn02020
Organism: Corynebacterium halotolerans (Prokaryotes > Bacteria > Actinomycetota > Corynebacterium)
The steps and any description are KEGG's general ones. This genome's genes are matched to them by orthology.
Class: Environmental Information Processing > Signal transduction

## Interactions and regulation (reference wiring, genes placed by orthology)
* Key: -> activation, -| inhibition, => induced expression, =| repressed expression, --- binding, -+- dissociation, ..> indirect effect, -/- lost interaction, ... state change.
* Orthophosphate is linked to A605_01980 [senX3] (relation type not given)
* A605_01980 [senX3] -> A605_01985 [regX3] (phosphorylation)
* A605_01985 [regX3] => A605_11820 [pstS]; A605_01980 [senX3]
* A605_04350 [mprB] -> A605_04345 [mprA] (phosphorylation)
* A605_04345 [mprA] => A605_04355 [pepD]
* A605_03725 [mtrB] -> A605_03720 [mtrA] (phosphorylation)
* A605_03720 [mtrA] => dnaA
* glnD -> A605_09015 [glnB]
* Oxygen is linked to A605_13585 [fixL] (relation type not given)

## Genes
* A605_08960: alkaline phosphatase [K01113; EC 3.1.3.1]
* A605_10280: phosphodiesterase/alkaline phosphatase D [K01113; EC 3.1.3.1]
* A605_13280: hypothetical protein [K01113; EC 3.1.3.1]
* A605_01980: sensor kinase [K07768; EC 2.7.13.3]
* A605_01985: response regulator [K07776]
* A605_11820: phosphate-binding protein [K02040]
* A605_10145: hypothetical protein [K07793]
* A605_13780: hypothetical protein [K07793]
* A605_10150: hypothetical protein [K07794]
* A605_10155: hypothetical protein [K07795]
* A605_07615: cytochrome aa3 controlling protein [K02259; EC 1.17.99.9]
* A605_04350: Two component system sensor kinase protein [K07653; EC 2.7.13.3]
* A605_04345: two component system response regulator [K07669]
* A605_04355: serine protease, heat shock protein [K08372; EC 3.4.21.-]
* A605_03725: two-component system sensor kinase protein [K07654; EC 2.7.13.3]
* A605_03720: sensor kinase [K07670]
* dnaA (A605_00005): chromosomal replication initiation protein [K02313]
* A605_04300: citrate lyase [K01644; EC 4.1.3.34]
* A605_00820: malic enzyme [K00027; EC 1.1.1.38]
* A605_03275: putative 2-hydroxycarboxylate transporter [K11616]
* narZ (A605_06055): nitrate reductase Z subunit alpha [K00370; EC 1.7.5.1, 1.7.99.-]
* narY (A605_06050): nitrate reductase Z subunit beta [K00371; EC 1.7.5.1, 1.7.99.-]
* A605_06040: Nitrate reductase gamma subunit [K00374; EC 1.7.5.1, 1.7.99.-]
* A605_06045: hypothetical protein [K00373]
* A605_01700: hypothetical protein [K02283; EC 7.4.2.8]
* A605_01705: hypothetical protein [K12510]
* A605_01710: hypothetical protein [K12511]
* glnD (A605_09010): PII uridylyl-transferase [K00990; EC 2.7.7.59]
* A605_09015: nitrogen regulatory protein P-II [K04751]
* A605_09710: glutamine synthetase [K01915; EC 6.3.1.2]
* A605_09815: hypothetical protein [K01915; EC 6.3.1.2]
* A605_09925: glutamine synthase [K01915; EC 6.3.1.2]
* A605_11050: acetyl-CoA acetyltransferase [K00626; EC 2.3.1.9]
* A605_11930: Na+/H+-dicarboxylate symporter [K11103]
* A605_13600: hypothetical protein [K11688]
* A605_00600: hypothetical protein [K11689]
* A605_13595: hypothetical protein [K11689]
* A605_00605: hypothetical protein [K11690]
* A605_13590: hypothetical protein [K11690]
* A605_13585: hypothetical protein [K14986; EC 2.7.13.3]
* A605_01640: hypothetical protein [K10914]
* A605_11450: glutaminase [K01425; EC 3.5.1.2]
* A605_14402: Cytochrome d ubiquinol oxidase subunit 1 [K00425; EC 7.1.1.7]
* A605_14407: cytochrome ubiquinol oxidase subunit [K00426; EC 7.1.1.7]
* A605_09990: low molecular weight protein-tyrosine-phosphatase [K25307; EC 3.1.3.48]
* A605_10295: UDP-N-acetylglucosamine 2-epimerase [K01791; EC 5.1.3.14]
* A605_10205: UDP-N-acetyl-D-mannosaminuronic acid dehydrogenase [K02472; EC 1.1.1.336]
